Lta4h
Organism: Rattus norvegicus (translated from human by orthology)
Evidence: text mining, prediction, high-throughput screens or automatic expansion of pathway diagrams; not curated as such by hand
Identifier: P30349
Protein name: Leukotriene A-4 hydrolase

Text-mined or predicted regulation:
- Prkcb (Protein kinase C beta type) acts on Lta4h [NetworKIN; PMID 17570479]
- Transcription factors without a cited paper, each regulates transcription of Lta4h: A0A0G2JSI8, Egr1, Ets1, Fos, Foxa1, Foxp1, Gata2, Gata3, Tal1, Tfap2c [PAZAR, DoRothEA confidence D]; A0A8I5ZMQ8 [ARACNe-GTEx, PAZAR, DoRothEA confidence D]; Bdp1, Ep300, Gtf2b, Polr3a, Six5, Tbp [ENCODE-proximal]; Zfp263 [ENCODE-proximal, PAZAR, DoRothEA confidence D]